Organism: Zostera marina
Source: PlantRegMap (part 2 of 2)
Method: promoter scan with the factor's binding motif, no further support

Genes with the motif in their promoter, continued:
Zosma88g00270 Zosma1g00650 Zosma21g00990 Zosma32g00460 Zosma69g00450 Zosma100g00330 Zosma18g00430 Zosma2g01550 Zosma38g00920 Zosma92g00510 Zosma74g00450 Zosma139g00180 Zosma288g00370 Zosma118g00340 Zosma251g00300 Zosma8g01300 Zosma7g00490 Zosma499g00010 Zosma121g00200 Zosma199g00340 Zosma9g00150 Zosma782g00020 Zosma37g00440 Zosma114g00660 Zosma920g00020
Zosma120g00560 Zosma49g00180 Zosma256g00040 Zosma53g00180 Zosma17g00900 Zosma107g00210 Zosma44g01580 Zosma222g00330 Zosma292g00260 Zosma303g00040 Zosma678g00020 Zosma137g00220 Zosma56g00410 Zosma49g00320 Zosma88g00770 Zosma78g00330 Zosma58g00260 Zosma306g00250 Zosma65g00600 Zosma63g00650 Zosma224g00050 Zosma17g00960 Zosma92g00320 Zosma2g00610 Zosma273g00090
Zosma77g00370 Zosma77g00910 Zosma195g00060 Zosma33g00850 Zosma8g00890 Zosma222g00230 Zosma153g00350 Zosma5g01310 Zosma315g00040 Zosma282g00180 Zosma53g00610 Zosma17g01110 Zosma538g00090 Zosma23g00670 Zosma376g00070 Zosma7g01080 Zosma84g00260 Zosma53g00700 Zosma87g00580 Zosma30g00790 Zosma439g00010 Zosma49g00080 Zosma103g00730 Zosma2g02060 Zosma24g01020
Zosma107g00610 Zosma74g01110 Zosma32g00620 Zosma44g00440 Zosma97g00890 Zosma206g00230 Zosma59g00620 Zosma65g00920 Zosma69g00850 Zosma72g00080 Zosma265g00110 Zosma118g00310 Zosma98g00250 Zosma56g00780 Zosma13g01210 Zosma14g00510 Zosma547g00020 Zosma91g00270 Zosma208g00460 Zosma43g00260 Zosma33g00790 Zosma69g00460 Zosma15g00890 Zosma4g01350 Zosma150g00060
Zosma25g00270 Zosma338g00090 Zosma87g00770 Zosma17g00630 Zosma38g00210 Zosma2g01790 Zosma332g00030 Zosma20g00420 Zosma107g00520 Zosma25g00560 Zosma87g00240 Zosma86g00530 Zosma109g00530 Zosma170g00340 Zosma162g00540 Zosma373g00260 Zosma13g00630 Zosma34g00110 Zosma167g00050 Zosma292g00170 Zosma168g00230 Zosma230g00330 Zosma110g00250 Zosma1g03890 Zosma38g01270
Zosma91g00140 Zosma9g00970 Zosma3g00130 Zosma29g00680 Zosma291g00170 Zosma4g01220 Zosma60g00610 Zosma6g01170 Zosma29g00870 Zosma379g00080 Zosma46g00590 Zosma250g00100 Zosma6g00390 Zosma223g00410 Zosma196g00150 Zosma182g00060 Zosma14g01030 Zosma96g00700 Zosma82g00850 Zosma4g00460 Zosma356g00180 Zosma28g00530 Zosma6g01700 Zosma48g00190 Zosma76g01000
Zosma48g00790 Zosma24g01120 Zosma96g00500 Zosma99g00260 Zosma198g00140 Zosma195g00150 Zosma2g00840 Zosma160g00080 Zosma60g00230 Zosma474g00020 Zosma178g00160 Zosma605g00040 Zosma77g00890 Zosma95g00490 Zosma373g00120 Zosma59g00260 Zosma15g00260 Zosma27g00190 Zosma19g00440 Zosma34g01120 Zosma115g00110 Zosma127g00270 Zosma133g00740 Zosma58g00790 Zosma51g00050
Zosma21g00220 Zosma294g00250 Zosma15g01410 Zosma83g00410 Zosma3g00850 Zosma82g00860 Zosma20g00570 Zosma44g01240 Zosma166g00060 Zosma121g00020 Zosma366g00040 Zosma303g00050 Zosma35g00620 Zosma196g00180 Zosma2g01000 Zosma139g00320 Zosma72g00630 Zosma87g00040 Zosma289g00310 Zosma323g00140 Zosma76g00830 Zosma42g00630 Zosma195g00210 Zosma81g00130 Zosma15g00090
Zosma38g00420 Zosma8g00250 Zosma100g00010 Zosma548g00060 Zosma179g00200 Zosma52g00940 Zosma221g00230 Zosma7g01210 Zosma91g00040 Zosma20g00910 Zosma223g00480 Zosma25g01170 Zosma37g00710 Zosma144g00310 Zosma121g00160 Zosma85g00320 Zosma162g00350 Zosma47g00070 Zosma91g00900 Zosma36g00140 Zosma37g00690 Zosma81g00290 Zosma150g00100 Zosma98g00270 Zosma356g00110
Zosma279g00130 Zosma30g00360 Zosma562g00030 Zosma81g00180 Zosma534g00010 Zosma33g00260 Zosma2g01440 Zosma175g00230 Zosma20g01000 Zosma26g00580 Zosma5g02190 Zosma106g00240 Zosma75g00310 Zosma74g00370 Zosma10410g00010 Zosma147g00220 Zosma1g03710 Zosma87g00670 Zosma39g00420 Zosma361g00020 Zosma244g00070 Zosma177g00310 Zosma101g00610 Zosma1g00660 Zosma63g00220
Zosma306g00060 Zosma356g00160 Zosma39g00320 Zosma323g00130 Zosma450g00040 Zosma113g00280 Zosma70g00670 Zosma24g00500 Zosma43g00590 Zosma7g01230 Zosma123g00330 Zosma6g01770 Zosma215g00390 Zosma129g00100 Zosma126g00070 Zosma330g00080 Zosma117g00900 Zosma80g00270 Zosma144g00060 Zosma105g00730 Zosma2g00990 Zosma10g00820 Zosma117g00650 Zosma22g00350 Zosma401g00140
Zosma56g00690 Zosma31g00040 Zosma89g00040 Zosma234g00300 Zosma44g01300 Zosma69g00060 Zosma237g00370 Zosma15g00790 Zosma1g03020 Zosma122g00310 Zosma5g00270 Zosma114g00530 Zosma78g00580 Zosma8g01810 Zosma80g00190 Zosma86g00370 Zosma32g01000 Zosma215g00380 Zosma586g00010 Zosma288g00300 Zosma106g00350 Zosma5g02650 Zosma32g00340 Zosma408g00120 Zosma474g00080
Zosma50g00190 Zosma1429g00010 Zosma106g00190 Zosma19g00850 Zosma124g00290 Zosma47g00240 Zosma153g00100 Zosma229g00040 Zosma101g00600 Zosma13g01290 Zosma29g01040 Zosma699g00030 Zosma32g00060 Zosma66g00730 Zosma100g00110 Zosma71g00290 Zosma9g00870 Zosma119g00010 Zosma146g00800 Zosma873g00010 Zosma10g01320 Zosma584g00020 Zosma6g02270 Zosma76g00510 Zosma8g00090
Zosma80g00100 Zosma8g01710 Zosma146g00810 Zosma241g00360 Zosma44g00850 Zosma6g00640 Zosma202g00350 Zosma1g01260 Zosma27g00880 Zosma70g00470 Zosma90g00270 Zosma22g01180 Zosma189g00040 Zosma19g00110 Zosma16g00490 Zosma88g00700 Zosma76g00690 Zosma34g00740 Zosma289g00360 Zosma214g00010 Zosma1g01870 Zosma90g00250 Zosma8g00800 Zosma234g00070 Zosma89g00250
Zosma258g00280 Zosma26g00630 Zosma7g00570 Zosma81g00470 Zosma584g00010 Zosma106g00260 Zosma1g01590 Zosma92g00250 Zosma5g01770 Zosma52g01010 Zosma43g00300 Zosma238g00110 Zosma324g00220 Zosma71g00450 Zosma379g00180 Zosma292g00070 Zosma306g00140 Zosma83g00220 Zosma49g00620 Zosma74g00890 Zosma125g00100 Zosma26g01260 Zosma160g00410 Zosma30g00130 Zosma8g00350
Zosma56g00620 Zosma9g00110 Zosma74g00190 Zosma69g00110 Zosma76g00330 Zosma31g00780 Zosma94g00570 Zosma1g00040 Zosma132g00410 Zosma59g00830 Zosma161g00190 Zosma76g00130 Zosma196g00250 Zosma3g00660 Zosma55g00610 Zosma39g00510 Zosma99g01020 Zosma92g00380 Zosma124g00230 Zosma74g00550 Zosma26g00230 Zosma16g01080 Zosma92g00160 Zosma303g00080 Zosma75g00540
Zosma593g00040 Zosma175g00450 Zosma193g00480 Zosma161g00600 Zosma185g00580 Zosma11g00640 Zosma150g00010 Zosma5g00680 Zosma342g00020 Zosma18g00600 Zosma78g00850 Zosma114g00050 Zosma311g00010 Zosma109g00370 Zosma155g00150 Zosma27g00430 Zosma1g03820 Zosma51g00410 Zosma80g00170 Zosma21g00810 Zosma14g00080 Zosma119g00190 Zosma22g00800 Zosma125g00230 Zosma107g00480
Zosma81g00930 Zosma292g00080 Zosma141g00270 Zosma181g00370 Zosma303g00090 Zosma54g00070 Zosma291g00080 Zosma59g00490 Zosma72g00530 Zosma54g01210 Zosma487g00040 Zosma4g00340 Zosma24g00810 Zosma139g00170 Zosma107g00880 Zosma26g00560 Zosma456g00060 Zosma119g00210 Zosma9953g00010 Zosma203g00300 Zosma1g02140 Zosma85g01060 Zosma293g00080 Zosma166g00770 Zosma112g00510
Zosma82g00590 Zosma409g00100 Zosma162g00720 Zosma99g00790 Zosma91g00260 Zosma148g00130 Zosma96g00350 Zosma324g00180 Zosma136g00070 Zosma2g02180 Zosma16g01570 Zosma11g01160 Zosma207g00130 Zosma1g01600 Zosma3g01860 Zosma5g01740 Zosma297g00020 Zosma330g00010 Zosma243g00080 Zosma145g00150 Zosma33g00470 Zosma95g00450 Zosma3g01920 Zosma146g00100 Zosma317g00060
Zosma24g00580 Zosma373g00130 Zosma226g00230 Zosma175g00200 Zosma133g00530 Zosma379g00060 Zosma72g00290 Zosma61g00020 Zosma192g00280 Zosma6g01940 Zosma194g00070 Zosma37g00800 Zosma64g00210 Zosma43g00900 Zosma88g00160 Zosma214g00150 Zosma81g00140 Zosma95g00410 Zosma5g02380 Zosma44g01610 Zosma350g00090 Zosma188g00200 Zosma4g00790 Zosma78g00800 Zosma32g00170
Zosma2g01990 Zosma43g00740 Zosma24g00330 Zosma1g01010 Zosma4g00800 Zosma15g01700 Zosma290g00010 Zosma104g00340 Zosma13g01270 Zosma30g00060 Zosma52g00580 Zosma17g00210 Zosma215g00280 Zosma156g00300 Zosma2g00170 Zosma14g00460 Zosma21g00500 Zosma2g02880 Zosma213g00210 Zosma470g00010 Zosma113g00470 Zosma294g00090 Zosma89g00360 Zosma6g01160 Zosma7g00410
Zosma69g00960 Zosma10g01600 Zosma28g00920 Zosma23g01475 Zosma10g00880 Zosma2g01450 Zosma107g00550 Zosma161g00120 Zosma146g00440 Zosma9g00570 Zosma397g00040 Zosma122g00190 Zosma183g00360 Zosma152g00140 Zosma385g00080 Zosma101g00290 Zosma6g00300 Zosma79g00580 Zosma111g00050 Zosma264g00240 Zosma16g00060 Zosma207g00220 Zosma240g00230 Zosma22g00570 Zosma69g00040
Zosma7g01430 Zosma22g00520 Zosma30g01100 Zosma104g00180 Zosma145g00320 Zosma26g01370 Zosma393g00170 Zosma58g00240 Zosma98g00180 Zosma33g01300 Zosma27g00010 Zosma80g00080 Zosma60g00470 Zosma38g01160 Zosma89g00080 Zosma273g00160 Zosma64g00720 Zosma166g00640 Zosma56g01140 Zosma121g00770 Zosma23g01210 Zosma306g00170 Zosma86g00700 Zosma184g00160 Zosma61g00270
Zosma33g00720 Zosma93g00070 Zosma113g00390 Zosma62g00060 Zosma27g00110 Zosma10g00240 Zosma17g01290 Zosma40g00080 Zosma56g00420 Zosma2g00660 Zosma192g00010 Zosma59g00190 Zosma41g01380 Zosma69g01000 Zosma12g00170 Zosma97g00930 Zosma7g00360 Zosma16g00380 Zosma39g00620 Zosma259g00010 Zosma62g00390 Zosma22g00580 Zosma29g01240 Zosma528g00020 Zosma330g00090
Zosma2g00270 Zosma53g00900 Zosma65g00370 Zosma5g01170 Zosma166g00160 Zosma235g00150 Zosma83g00310 Zosma177g00300 Zosma452g00080 Zosma153g00250 Zosma114g01060 Zosma165g00140 Zosma330g00110 Zosma139g00200 Zosma74g01240 Zosma63g00180 Zosma52g00270 Zosma153g00260 Zosma165g00010 Zosma56g01270 Zosma53g00580 Zosma87g00600 Zosma107g00160 Zosma8g00460 Zosma89g00680
Zosma207g00290 Zosma235g00120 Zosma108g00130 Zosma188g00150 Zosma281g00100 Zosma196g00090 Zosma4g01820 Zosma145g00140 Zosma211g00150 Zosma47g00050 Zosma79g00500 Zosma1g02400 Zosma124g00130 Zosma216g00120 Zosma37g01300 Zosma106g00520 Zosma2g01180 Zosma113g00460 Zosma64g00480 Zosma120g00510 Zosma23g01020 Zosma17g00360 Zosma269g00160 Zosma161g00180 Zosma56g01450
Zosma353g00080 Zosma545g00080 Zosma50g00060 Zosma70g00550 Zosma2195g00010 Zosma38g00880 Zosma6g00920 Zosma401g00090 Zosma76g00460 Zosma289g00270 Zosma137g00210 Zosma13g00750 Zosma56g00230 Zosma165g00130 Zosma16g00050 Zosma87g00970 Zosma36g00150 Zosma58g00040 Zosma22g00060 Zosma64g00320 Zosma287g00060 Zosma108g00210 Zosma81g00790 Zosma127g00330 Zosma133g00570
Zosma50g00930 Zosma77g00400 Zosma121g00090 Zosma575g00050 Zosma44g01180 Zosma150g00050 Zosma87g00510 Zosma32g00930 Zosma545g00070 Zosma111g00450 Zosma231g00210 Zosma185g00110 Zosma35g00510 Zosma70g00660 Zosma5g02520 Zosma71g00500 Zosma4g01250 Zosma368g00020 Zosma452g00040 Zosma19g00880 Zosma440g00030 Zosma82g00210 Zosma81g00510 Zosma18g00270 Zosma9g00310
Zosma32g00820 Zosma95g00330 Zosma323g00190 Zosma281g00040 Zosma49g00860 Zosma139g00190 Zosma125g00040 Zosma189g00320 Zosma166g00300 Zosma361g00080 Zosma303g00190 Zosma50g00490 Zosma1g00110 Zosma127g00140 Zosma342g00140 Zosma72g00370 Zosma27g00840 Zosma28g00400 Zosma161g00100 Zosma415g00010 Zosma9g01030 Zosma298g00060 Zosma75g00720 Zosma2g02410 Zosma38g00660
Zosma189g00530 Zosma45g00640 Zosma117g00290 Zosma62g00270 Zosma97g00130 Zosma112g00550 Zosma117g00680 Zosma15g01010 Zosma14g00050 Zosma306g00220 Zosma200g00200 Zosma48g00300 Zosma2g00240 Zosma264g00120 Zosma317g00310 Zosma1g02660 Zosma4g00950 Zosma319g00050 Zosma427g00160 Zosma59g00450 Zosma29g01440 Zosma234g00260 Zosma38g00990 Zosma77g00270 Zosma462g00030
Zosma76g00020 Zosma85g00200 Zosma195g00220 Zosma9g01680 Zosma47g00330 Zosma415g00130 Zosma22g00480 Zosma171g00040 Zosma136g00320 Zosma68g00550 Zosma11g00170 Zosma46g00180 Zosma41g00180 Zosma1g03910 Zosma291g00130 Zosma223g00080 Zosma44g01460 Zosma202g00490 Zosma180g00160 Zosma8g01310 Zosma388g00060 Zosma169g00160 Zosma57g00490 Zosma27g00740 Zosma44g00340
Zosma49g00020 Zosma27g00660 Zosma38g00810 Zosma35g00400 Zosma207g00140 Zosma339g00010 Zosma7g00420 Zosma38g00070 Zosma32g00950 Zosma71g00490 Zosma1g01280 Zosma92g00680 Zosma16g00560 Zosma45g00310 Zosma87g00380 Zosma112g00600 Zosma101g00030 Zosma40g00370 Zosma14g00520 Zosma114g00560 Zosma58g00530 Zosma164g00140 Zosma95g00090 Zosma18g00230 Zosma17g00980
Zosma143g00060 Zosma123g00420 Zosma318g00080 Zosma563g00030 Zosma275g00090 Zosma18g00330 Zosma50g00690 Zosma225g00310 Zosma23g00290 Zosma101g00440 Zosma14g00820 Zosma3g01730 Zosma228g00060 Zosma410g00080 Zosma16g00940 Zosma278g00130 Zosma126g00220 Zosma33g00140 Zosma27g00160 Zosma81g01020 Zosma391g00050 Zosma180g00180 Zosma120g00040 Zosma393g00160 Zosma109g00230
Zosma41g00340 Zosma103g00390 Zosma324g00280 Zosma157g00070 Zosma49g00640 Zosma121g00310 Zosma531g00060 Zosma32g00590 Zosma36g00260 Zosma17g00890 Zosma220g00160 Zosma3g00820 Zosma468g00020 Zosma82g00480 Zosma106g00680 Zosma78g00950 Zosma5g00920 Zosma165g00370 Zosma38g00900 Zosma30g00220 Zosma30g00710 Zosma23g00180 Zosma121g00690 Zosma151g00240 Zosma3g01660
Zosma178g00550 Zosma136g00330 Zosma66g00060 Zosma302g00030 Zosma468g00010 Zosma98g00390 Zosma120g00460 Zosma14g00990 Zosma1g01680 Zosma165g00170 Zosma223g00510 Zosma121g00540 Zosma522g00040 Zosma248g00370 Zosma4g00990 Zosma19g00780 Zosma71g00130 Zosma11g01250 Zosma145g00060 Zosma283g00080 Zosma47g00230 Zosma48g00290 Zosma27g00640 Zosma221g00110 Zosma30g00870
Zosma78g00920 Zosma252g00180 Zosma20g01420 Zosma115g00030 Zosma10g01020 Zosma48g00180 Zosma158g00330 Zosma91g00560 Zosma14g01730 Zosma41g01060 Zosma123g00100 Zosma103g00890 Zosma16g01670 Zosma393g00090 Zosma15g01070 Zosma50g00730 Zosma538g00030 Zosma82g00370 Zosma123g00070 Zosma139g00220 Zosma146g00110 Zosma506g00010 Zosma74g01120 Zosma89g00900 Zosma4g00820
Zosma20g00500 Zosma2g02670 Zosma9g01240 Zosma2g00980 Zosma2g00770 Zosma68g00100 Zosma68g00670 Zosma15g00850 Zosma2g01530 Zosma361g00140 Zosma538g00100 Zosma10g01260 Zosma2g00810 Zosma211g00060 Zosma103g00240 Zosma162g00220 Zosma221g00040 Zosma258g00260 Zosma185g00610 Zosma161g00090 Zosma222g00140 Zosma92g00530 Zosma224g00350 Zosma63g00250 Zosma14g00610
Zosma289g00040 Zosma169g00060 Zosma37g00370 Zosma135g00340 Zosma11g00830 Zosma107g00620 Zosma96g00440 Zosma17g00850 Zosma101g00380 Zosma44g00320 Zosma74g00910 Zosma5g02020 Zosma318g00120 Zosma81g01100 Zosma320g00100 Zosma52g00550 Zosma30g00720 Zosma62g00040 Zosma161g00140 Zosma197g00110 Zosma97g00440 Zosma54g00850 Zosma188g00010 Zosma75g00840 Zosma115g00020
Zosma29g01450 Zosma252g00230 Zosma93g00300 Zosma123g00050 Zosma166g00660 Zosma98g00520 Zosma92g00810 Zosma79g00160 Zosma2g01090 Zosma140g00200 Zosma1109g00010 Zosma97g00690 Zosma91g00810 Zosma74g01170 Zosma106g00430 Zosma283g00100 Zosma251g00080 Zosma55g00360 Zosma214g00440 Zosma70g00380 Zosma389g00130 Zosma261g00160 Zosma94g00170 Zosma66g00620 Zosma72g00050
Zosma401g00150 Zosma25g01680 Zosma159g00520 Zosma374g00100 Zosma37g01160 Zosma179g00210 Zosma14g00780 Zosma6g01870 Zosma86g00650 Zosma89g00930 Zosma1g01740 Zosma213g00030 Zosma60g00480 Zosma6g00080 Zosma76g00150 Zosma4g00690 Zosma6g01460 Zosma249g00170 Zosma5g02310 Zosma9g01330 Zosma2g02250 Zosma153g00300 Zosma47g00220 Zosma221g00350 Zosma29g00540
Zosma301g00020 Zosma92g00790 Zosma313g00020 Zosma72g00170 Zosma77g00830 Zosma19g00100 Zosma196g00120 Zosma165g00280 Zosma97g00070 Zosma113g00160 Zosma162g00380 Zosma214g00060 Zosma148g00360 Zosma109g00130 Zosma3g00810 Zosma98g00200 Zosma32g00200 Zosma1g03870 Zosma1g03920 Zosma44g01480 Zosma524g00020 Zosma150g00380 Zosma11g00960 Zosma40g00550 Zosma3g00360
Zosma430g00040 Zosma264g00320 Zosma42g00480 Zosma37g00940 Zosma251g00020 Zosma3g01410 Zosma182g00120 Zosma203g00040 Zosma3g01330 Zosma9g01310 Zosma200g00190 Zosma197g00240 Zosma12g00230 Zosma65g00030 Zosma142g00120 Zosma573g00070 Zosma7g01050 Zosma15g00460 Zosma17g00840 Zosma241g00190 Zosma165g00110 Zosma33g00100 Zosma313g00150 Zosma220g00020 Zosma194g00230
Zosma59g00070 Zosma160g00090 Zosma160g00200 Zosma86g00310 Zosma116g00810 Zosma5g00970 Zosma275g00110 Zosma43g00480 Zosma41g01370 Zosma427g00150 Zosma218g00100 Zosma54g00940 Zosma125g00180 Zosma197g00140 Zosma186g00200 Zosma175g00190 Zosma36g00090 Zosma149g00250 Zosma33g01080 Zosma62g00480 Zosma81g00050 Zosma349g00010 Zosma225g00170 Zosma203g00330 Zosma125g00370
Zosma34g00810 Zosma28g00350 Zosma66g00220 Zosma353g00070 Zosma450g00070 Zosma28g00330 Zosma64g00380 Zosma1g01350 Zosma95g00210 Zosma271g00040 Zosma8g01770 Zosma195g00200 Zosma14g00030 Zosma25g01050 Zosma221g00180 Zosma46g00430 Zosma63g00270 Zosma4g01980 Zosma32g00140 Zosma206g00160 Zosma64g00120 Zosma49g00330 Zosma169g00490 Zosma209g00350 Zosma179g00220
Zosma900g00010 Zosma20g00510 Zosma85g00610 Zosma65g00250 Zosma38g00030 Zosma93g00310 Zosma2g01780 Zosma338g00010 Zosma59g00480 Zosma1g01670 Zosma356g00040 Zosma64g00350 Zosma89g00280 Zosma63g00660 Zosma258g00010 Zosma135g00540 Zosma153g00140 Zosma106g00150 Zosma196g00080 Zosma15g00330 Zosma331g00040 Zosma292g00220 Zosma79g00570 Zosma170g00320 Zosma20g00800
Zosma74g00070 Zosma9g01640 Zosma223g00430 Zosma96g00730 Zosma36g00280 Zosma66g00160 Zosma66g00050 Zosma110g00280 Zosma67g00610 Zosma122g00750 Zosma228g00240 Zosma4g02100 Zosma282g00150 Zosma70g00720 Zosma477g00050 Zosma207g00030 Zosma5g01710 Zosma165g00400 Zosma29g00170 Zosma7g00850 Zosma25g01320 Zosma6g00650 Zosma28g01040 Zosma180g00080 Zosma14g00260
Zosma188g00170 Zosma251g00370 Zosma388g00040 Zosma52g00340 Zosma29g00850 Zosma324g00080 Zosma24g00350 Zosma51g00080 Zosma177g00420 Zosma25g00840 Zosma96g00260 Zosma54g00100 Zosma11g00180 Zosma39g00550 Zosma18g01190 Zosma258g00130 Zosma87g00850 Zosma125g00210 Zosma4g01290 Zosma2g03240 Zosma267g00280 Zosma189g00140 Zosma150g00090 Zosma122g00780 Zosma1077g00030
Zosma78g00420 Zosma161g00070 Zosma91g00050 Zosma71g00430 Zosma46g00290 Zosma408g00180 Zosma28g00590 Zosma195g00120 Zosma17g01340 Zosma88g00440 Zosma16g00700 Zosma187g00080 Zosma11g00490 Zosma78g00790 Zosma71g00310 Zosma62g00430 Zosma63g00690 Zosma184g00190 Zosma147g00290 Zosma324g00160 Zosma85g00230 Zosma5g02050 Zosma179g00230 Zosma148g00090 Zosma730g00040
Zosma474g00060 Zosma235g00080 Zosma381g00050 Zosma248g00380 Zosma270g00110 Zosma42g00310 Zosma25g00190 Zosma85g00740 Zosma97g00590 Zosma123g00080 Zosma120g00600 Zosma267g00250 Zosma13g00820 Zosma192g00560 Zosma24g00040 Zosma155g00430 Zosma43g00140 Zosma213g00140 Zosma207g00150 Zosma55g00170 Zosma14g00680 Zosma20g00630 Zosma2g02620 Zosma151g00230 Zosma1058g00010
Zosma34g01130 Zosma486g00150 Zosma132g00030 Zosma28g00060 Zosma215g00220 Zosma60g00160 Zosma47g00570 Zosma4g01970 Zosma53g00570 Zosma9g00610 Zosma38g01140 Zosma33g00870 Zosma8g00670 Zosma452g00030 Zosma37g00240 Zosma28g01170 Zosma26g01410 Zosma124g00100 Zosma133g00590 Zosma11g01210 Zosma5g00810 Zosma241g00410 Zosma86g00040 Zosma313g00040 Zosma157g00200
Zosma64g00660 Zosma52g01390 Zosma216g00320 Zosma195g00040 Zosma114g00770 Zosma42g00700 Zosma97g00770 Zosma38g00960 Zosma5g01490 Zosma43g00770 Zosma186g00120 Zosma261g00010 Zosma154g00020 Zosma46g00100 Zosma224g00290 Zosma146g00030 Zosma63g00430 Zosma58g00460 Zosma2g00900 Zosma366g00030 Zosma201g00070 Zosma237g00050 Zosma18g01130 Zosma38g00250 Zosma171g00030
Zosma15g01500 Zosma189g00030 Zosma78g00840 Zosma258g00210 Zosma1g02390 Zosma137g00180 Zosma42g00820 Zosma5g00490 Zosma70g00620 Zosma32g00920 Zosma239g00130 Zosma14g01640 Zosma28g00500 Zosma77g00950 Zosma23g01370 Zosma699g00020 Zosma24g01270 Zosma65g00840 Zosma339g00020 Zosma177g00150 Zosma68g00590 Zosma114g00520 Zosma8g00360 Zosma6g00810 Zosma28g00260
Zosma26g00060 Zosma63g00140 Zosma258g00170 Zosma43g00070 Zosma69g00530 Zosma43g00890 Zosma422g00020 Zosma74g00810 Zosma20g00600 Zosma477g00020 Zosma65g00340 Zosma288g00080 Zosma8g00420 Zosma230g00030 Zosma431g00090 Zosma86g00520 Zosma56g00020 Zosma207g00110 Zosma111g00240 Zosma56g00870 Zosma1063g00010 Zosma345g00100 Zosma106g00490 Zosma1g02130 Zosma277g00050
Zosma116g00380 Zosma162g00370 Zosma158g00250 Zosma199g00260 Zosma112g00530 Zosma81g00890 Zosma278g00020 Zosma13g01300 Zosma56g00740 Zosma323g00050 Zosma5g01550 Zosma105g00270 Zosma114g00070 Zosma9g01380 Zosma38g01025 Zosma37g00360 Zosma40g00340 Zosma103g00250 Zosma53g00800 Zosma486g00050 Zosma42g00710 Zosma5g01580 Zosma249g00210 Zosma118g00580 Zosma303g00140
Zosma2g02500 Zosma180g00250 Zosma517g00010 Zosma37g00040 Zosma204g00010 Zosma87g00270 Zosma107g00670 Zosma24g00830 Zosma303g00020 Zosma31g00770 Zosma135g00430 Zosma147g00230 Zosma221g00220 Zosma7g00200 Zosma89g00960 Zosma38g00360 Zosma74g00120 Zosma81g00830 Zosma103g00900 Zosma223g00400 Zosma107g00720 Zosma46g00400 Zosma35g00750 Zosma50g00470 Zosma17g00650
Zosma486g00010 Zosma50g00830 Zosma452g00120 Zosma46g00080 Zosma196g00230 Zosma34g00950 Zosma78g00570 Zosma136g00280 Zosma125g00220 Zosma126g00100 Zosma324g00090 Zosma16g00370 Zosma76g00340 Zosma408g00090 Zosma207g00010 Zosma18g00030 Zosma310g00170 Zosma983g00010 Zosma18g01180 Zosma154g00060 Zosma5g00760 Zosma25g01440 Zosma292g00040 Zosma57g00170 Zosma100g00160
Zosma6g01340 Zosma20g01290 Zosma191g00070 Zosma72g00700 Zosma14g00980 Zosma32g00080 Zosma170g00550 Zosma123g00350 Zosma46g00310 Zosma198g00010 Zosma30g00040 Zosma4g02060 Zosma169g00170 Zosma88g00170 Zosma159g00340 Zosma5g02610 Zosma1g03830 Zosma49g00750 Zosma10g01310 Zosma23g00590 Zosma58g00980 Zosma26g01290 Zosma38g00230 Zosma450g00030 Zosma2g02770
Zosma196g00360 Zosma322g00050 Zosma76g01040 Zosma86g00540 Zosma52g01300 Zosma23g01290 Zosma5g02620 Zosma67g00340 Zosma220g00130 Zosma69g00420 Zosma42g00050 Zosma170g00020 Zosma50g00320 Zosma64g00020 Zosma51g00150 Zosma9g00190 Zosma13g00230 Zosma159g00110 Zosma42g00400 Zosma5g02030 Zosma39g00020 Zosma24g00620 Zosma31g01340 Zosma33g01030 Zosma148g00320
Zosma85g01110 Zosma4g00370 Zosma17g01120 Zosma154g00050 Zosma96g00570 Zosma121g00080 Zosma170g00390 Zosma205g00120 Zosma376g00110 Zosma21g00490 Zosma74g00310 Zosma165g00250 Zosma111g00250 Zosma133g00730 Zosma59g00580 Zosma30g00740 Zosma222g00220 Zosma67g00400 Zosma283g00160 Zosma139g00140 Zosma85g00620 Zosma111g00260 Zosma6g01180 Zosma146g00140 Zosma184g00150
Zosma524g00010 Zosma623g00050 Zosma104g00330 Zosma317g00070 Zosma74g00710 Zosma11g00090 Zosma102g00030 Zosma69g00050 Zosma400g00040 Zosma201g00110 Zosma117g00670 Zosma192g00270 Zosma1g00570 Zosma128g00060 Zosma182g00080 Zosma288g00180 Zosma474g00070 Zosma77g00780 Zosma6g01800 Zosma147g00300 Zosma30g00280 Zosma41g00580 Zosma3g01250 Zosma120g00540 Zosma5g00310
Zosma66g00610 Zosma65g01050 Zosma101g00110 Zosma160g00110 Zosma224g00280 Zosma18g00730 Zosma425g00100 Zosma261g00070 Zosma87g00680 Zosma226g00190 Zosma56g00930 Zosma20g00790 Zosma79g00700 Zosma194g00040 Zosma16g00950 Zosma271g00140 Zosma214g00400 Zosma4g00350 Zosma9g01190 Zosma143g00090 Zosma44g00530 Zosma139g00300 Zosma16g01350 Zosma11g00010 Zosma82g00420
Zosma13g01050 Zosma4g00890 Zosma171g00560 Zosma188g00120 Zosma9g01480 Zosma78g00210 Zosma310g00130 Zosma97g00580 Zosma71g00460 Zosma15g01300 Zosma102g00120 Zosma4g00760 Zosma47g00180 Zosma4g00480 Zosma22g00270 Zosma25g01430 Zosma81g00220 Zosma1g03760 Zosma111g00040 Zosma64g00200 Zosma2g00800 Zosma28g00430 Zosma35g00420 Zosma8g01130 Zosma42g01180
Zosma33g00270 Zosma215g00200 Zosma388g00100 Zosma171g00300 Zosma375g00090 Zosma4g01000 Zosma5g02060 Zosma239g00100 Zosma241g00430 Zosma81g00750 Zosma21g00070 Zosma50g00890 Zosma1430g00010 Zosma137g00230 Zosma27g00020 Zosma23g01010 Zosma111g00390 Zosma177g00230 Zosma54g00700 Zosma189g00380 Zosma26g00050 Zosma234g00180 Zosma13g01250 Zosma114g00960 Zosma81g00660
Zosma86g00320 Zosma186g00210 Zosma292g00110 Zosma113g00030 Zosma118g00240 Zosma294g00170 Zosma278g00070 Zosma107g00170 Zosma43g00660 Zosma42g00240 Zosma81g00110 Zosma24g00560 Zosma31g01250 Zosma96g00110 Zosma209g00340 Zosma196g00420 Zosma17g01210 Zosma222g00100 Zosma264g00330 Zosma27g00360 Zosma1g00100 Zosma607g00030 Zosma31g00570 Zosma42g00350 Zosma65g00610
Zosma297g00060 Zosma5g00770 Zosma81g00430 Zosma7g01220 Zosma9g00450 Zosma74g00920 Zosma36g00360 Zosma188g00190 Zosma115g00060 Zosma115g00230 Zosma56g01550 Zosma112g00620 Zosma231g00070 Zosma9g00220 Zosma46g00730 Zosma54g01120 Zosma81g00560 Zosma49g00950 Zosma44g00360 Zosma54g01020 Zosma113g00200 Zosma18g00110 Zosma294g00130 Zosma221g00120 Zosma61g00220
Zosma452g00110 Zosma119g00120 Zosma14g00060 Zosma2g02690 Zosma129g00150 Zosma191g00080 Zosma13g00660 Zosma8g00400 Zosma111g00160 Zosma203g00120 Zosma99g00990 Zosma264g00200 Zosma2g02610 Zosma317g00110 Zosma120g00030 Zosma265g00240 Zosma113g00140 Zosma113g00620 Zosma241g00210 Zosma32g00190 Zosma163g00250 Zosma324g00100 Zosma121g00130 Zosma5g00040 Zosma10g00730
Zosma18g00360 Zosma2g03230 Zosma9g00210 Zosma237g00100 Zosma27g00780 Zosma48g00250 Zosma23g00120 Zosma37g00540 Zosma85g00510 Zosma163g00080 Zosma268g00090 Zosma14g01220 Zosma114g01100 Zosma1g00760 Zosma2g00050 Zosma5g01050 Zosma99g00370 Zosma48g00740 Zosma78g00290 Zosma112g00120 Zosma22g01130 Zosma128g00270 Zosma33g00610 Zosma129g00300 Zosma78g00830
Zosma1g00340 Zosma220g00190 Zosma23g00850 Zosma181g00190 Zosma56g01370 Zosma142g00110 Zosma39g00180 Zosma91g00080 Zosma320g00040 Zosma75g00290 Zosma33g00480 Zosma2g02270 Zosma29g00010 Zosma4g02090 Zosma298g00070 Zosma126g00120 Zosma28g00280 Zosma172g00350 Zosma271g00080 Zosma26g00650 Zosma107g00830 Zosma256g00180 Zosma69g00080 Zosma91g00620 Zosma14g01100
Zosma74g00240 Zosma50g00140

Regulon: Zosma15g00510 targets
